(R)-pantothenate biosynthesis in Campylobacter pinnipediorum subsp. caledonicus

Class: Cofactor biosynthesis. Proteins placed by automatic annotation (unreviewed entries).

Sub-pathway: (R)-pantoate from 3-methyl-2-oxobutanoate
Step 1 of 2: 3-methyl-2-oxobutanoate hydroxymethyltransferase (EC 2.1.2.11). Genes: panB (CPIN18021_0362, A0A1S6U621)
  (6R)-5,10-methylene-5,6,7,8-tetrahydrofolate + 3-methyl-2-oxobutanoate + H2O = 2-dehydropantoate + (6S)-5,6,7,8-tetrahydrofolate [RHEA:11824]

Sub-pathway: beta-alanine from L-aspartate
Step 1 of 1: aspartate 1-decarboxylase (EC 4.1.1.11). Genes: panD (CPIN18021_0954, A0A1S6U7W6)
  L-aspartate + H(+) = beta-alanine + CO2 [RHEA:19497]

Sub-pathway: (R)-pantothenate from (R)-pantoate and beta-alanine
Step 1 of 1: pantoate--beta-alanine ligase (AMP-forming) (EC 6.3.2.1). Genes: panC (CPIN18021_1137, A0A1S6U861)
  (R)-pantoate + beta-alanine + ATP = (R)-pantothenate + AMP + diphosphate + H(+) [RHEA:10912]
